L-isoleucine biosynthesis in Shouchella clausii KSM-K16

Class: Amino-acid biosynthesis. Proteins placed by automatic annotation (unreviewed entries).

Sub-pathway: 2-oxobutanoate from L-threonine
Step 1 of 1: threonine ammonia-lyase (EC 4.3.1.19). Genes: ilvA (ABC2049, Q5WGC1)
  L-threonine = 2-oxobutanoate + NH4(+) [RHEA:22108]

Sub-pathway: L-isoleucine from 2-oxobutanoate
Step 1 of 4: acetolactate synthase (EC 2.2.1.6). Genes: ilvB (ABC2645, Q5WEN0), ilvN (ABC2644, Q5WEN1)
  2 pyruvate + H(+) = (2S)-2-acetolactate + CO2 [RHEA:25249]
Step 4 of 4: branched-chain-amino-acid transaminase (EC 2.6.1.42). Genes: ABC1931 (Q5WGN9)
  L-valine + 2-oxoglutarate = 3-methyl-2-oxobutanoate + L-glutamate [RHEA:24813]
  L-leucine + 2-oxoglutarate = 4-methyl-2-oxopentanoate + L-glutamate [RHEA:18321]
  L-isoleucine + 2-oxoglutarate = (S)-3-methyl-2-oxopentanoate + L-glutamate [RHEA:24801]
